Organism: Profundibacter amoris. Proteins placed by automatic annotation (unreviewed entries).

Sub-pathway: (S)-dihydroorotate from bicarbonate
Step 1 of 3: carbamoyl-phosphate synthase (glutamine-hydrolyzing) (EC 6.3.5.5); glutaminase (EC 3.5.1.2). Genes: carA (BAR1_13610, A0A347UJ43)
  hydrogencarbonate + L-glutamine + 2 ATP + H2O = carbamoyl phosphate + L-glutamate + 2 ADP + phosphate + 2 H(+) [RHEA:18633]
  L-glutamine + H2O = L-glutamate + NH4(+) [RHEA:15889]
Step 1 of 3: carbamoyl-phosphate synthase (glutamine-hydrolyzing) (EC 6.3.5.5); carbamoyl-phosphate synthase (ammonia) (EC 6.3.4.16). Genes: carB (BAR1_02770, A0A347UDL4)
  hydrogencarbonate + L-glutamine + 2 ATP + H2O = carbamoyl phosphate + L-glutamate + 2 ADP + phosphate + 2 H(+) [RHEA:18633]
  hydrogencarbonate + NH4(+) + 2 ATP = carbamoyl phosphate + 2 ADP + phosphate + 2 H(+) [RHEA:18029]
Step 2 of 3: aspartate carbamoyltransferase (EC 2.1.3.2). Genes: pyrB (BAR1_15265, A0A347UJZ4)
  carbamoyl phosphate + L-aspartate = N-carbamoyl-L-aspartate + phosphate + H(+) [RHEA:20013]
Step 3 of 3: dihydroorotase (EC 3.5.2.3). Genes: pyrC (BAR1_05905, A0A347UF81)
  (S)-dihydroorotate + H2O = N-carbamoyl-L-aspartate + H(+) [RHEA:24296]

Sub-pathway: orotate from (S)-dihydroorotate (quinone route)
Step 1 of 1: dihydroorotate dehydrogenase (quinone) (EC 1.3.5.2). Genes: BAR1_12665 (A0A347UIM0)
  (S)-dihydroorotate + a quinone = orotate + a quinol [RHEA:30187]

Sub-pathway: UMP from orotate
Step 1 of 2: orotate phosphoribosyltransferase (EC 2.4.2.10). Genes: pyrE (BAR1_05900, A0A347UF80)
  orotidine 5'-phosphate + diphosphate = orotate + 5-phospho-alpha-D-ribose 1-diphosphate [RHEA:10380]
Step 2 of 2: orotidine-5'-phosphate decarboxylase (EC 4.1.1.23). Genes: BAR1_02415 (A0A347UDF7)
  orotidine 5'-phosphate + H(+) = UMP + CO2 [RHEA:11596]

Pathway: UMP biosynthesis via de novo pathway (pyrimidine metabolism) in Profundibacter amoris.
